Chromatin organisation > DNA methylation > ROS1-mediated DNA demethylation > ROS1-recruitment complex > component IDM1
Miscanthus sinensis, MapMan bin assignment (PLAZA 5.0)

Identifier: 12.5.3.2.2
Parent bin: Chromatin organisation > DNA methylation > ROS1-mediated DNA demethylation > ROS1-recruitment complex

Genes assigned to this bin (5):
MisinT084300, MisinT473600, Misin11G081700, Misin12G084600, Misin11G267200
